Siroheme biosynthesis in Prauserella rugosa

Class: Porphyrin-containing compound metabolism. Proteins placed by automatic annotation (unreviewed entries).

Sub-pathway: sirohydrochlorin from precorrin-2
Step 1 of 1: precorrin-2 dehydrogenase (EC 1.3.1.76). Genes: JD82_00999 (A0A660C752)
  precorrin-2 + NAD(+) = sirohydrochlorin + NADH + 2 H(+) [RHEA:15613]
